Fatty acid beta-oxidation in Halobellus clavatus

Class: Lipid metabolism. Proteins placed by automatic annotation (unreviewed entries).

Other members. Genes: SAMN04487946_105112 (A0A1H3GDL1), SAMN04487946_10687 (A0A1H3H197)
